Pathway: Pentose phosphate pathway - Paenibacillus donghaensis
KEGG pathway pdh00030
Organism: Paenibacillus donghaensis (Prokaryotes > Bacteria > Bacilli > Paenibacillus)
Projected from a reference pathway through KEGG orthologs, so not all of it need apply to this organism.
Class: Metabolism > Carbohydrate metabolism

## Pentose phosphate pathway (Pentose phosphate cycle) (module M00004, complete in this genome)
1) beta-D-Glucose 6-phosphate => D-Glucono-1,5-lactone 6-phosphate. beta-D-Glucose 6-phosphate + NADP+ <=> D-Glucono-1,5-lactone 6-phosphate + NADPH + H+ (R02736, EC 1.1.1.363, 1.1.1.49). Catalysed by glucose-6-phosphate 1-dehydrogenase: B9T62_26825, B9T62_02345. Alternatively: beta-D-Glucose 6-phosphate + NAD+ <=> D-Glucono-1,5-lactone 6-phosphate + NADH + H+ (R10907, EC 1.1.1.363). Catalysed by glucose-6-phosphate 1-dehydrogenase: B9T62_26825, B9T62_02345.
2) D-Glucono-1,5-lactone 6-phosphate => 6-Phospho-D-gluconate. D-Glucono-1,5-lactone 6-phosphate + H2O <=> 6-Phospho-D-gluconate (R02035, EC 3.1.1.31). Catalysed by 6-phosphogluconolactonase: B9T62_34225, B9T62_10005.
3) 6-Phospho-D-gluconate => D-Ribulose 5-phosphate. 6-Phospho-D-gluconate + NADP+ <=> D-Ribulose 5-phosphate + CO2 + NADPH + H+ (R01528, EC 1.1.1.44). Catalysed by 6-phosphogluconate dehydrogenase: B9T62_09510, gnd (B9T62_32850), B9T62_02335. Alternatively: 6-Phospho-D-gluconate + NAD+ <=> D-Ribulose 5-phosphate + CO2 + NADH + H+ (R10221, EC 1.1.1.343). Catalysed by 6-phosphogluconate dehydrogenase: B9T62_09510, gnd, B9T62_02335.
4) D-Ribulose 5-phosphate <=> D-Xylulose 5-phosphate (R01529, EC 5.1.3.1). Catalysed by ribulose-phosphate 3-epimerase: B9T62_09815.
5) From the product of step 3: D-Ribulose 5-phosphate <=> D-Ribose 5-phosphate. D-Ribose 5-phosphate <=> D-Ribulose 5-phosphate (R01056, EC 5.3.1.6). Catalysed by ribose 5-phosphate isomerase A: B9T62_10065.
6) D-Ribose 5-phosphate + D-Xylulose 5-phosphate <=> Sedoheptulose 7-phosphate + D-Glyceraldehyde 3-phosphate. Sedoheptulose 7-phosphate + D-Glyceraldehyde 3-phosphate <=> D-Ribose 5-phosphate + D-Xylulose 5-phosphate (R01641, EC 2.2.1.1). Catalysed by transketolase: tkt (B9T62_01310), B9T62_02380, B9T62_02385.
7) Sedoheptulose 7-phosphate + D-Glyceraldehyde 3-phosphate <=> D-Erythrose 4-phosphate + D-Fructose 6-phosphate (R08575, EC 2.2.1.2). Catalysed by transaldolase: fsa (B9T62_10050), fsa (B9T62_02340).
8) D-Erythrose 4-phosphate + D-Xylulose 5-phosphate <=> D-Fructose 6-phosphate + D-Glyceraldehyde 3-phosphate. D-Fructose 6-phosphate + D-Glyceraldehyde 3-phosphate <=> D-Erythrose 4-phosphate + D-Xylulose 5-phosphate (R01067, EC 2.2.1.1). Catalysed by transketolase: tkt, B9T62_02380, B9T62_02385.
9) D-Fructose 6-phosphate <=> alpha-D-Glucose 6-phosphate. alpha-D-Glucose 6-phosphate <=> D-Fructose 6-phosphate (R13199, EC 5.3.1.9). Catalysed by glucose-6-phosphate isomerase: B9T62_01330.
10) alpha-D-Glucose 6-phosphate <=> beta-D-Glucose 6-phosphate (R02739, EC 5.3.1.9). Catalysed by glucose-6-phosphate isomerase: B9T62_01330.

## Formaldehyde assimilation, ribulose monophosphate pathway (module M00345, complete in this genome)
1) D-Ribulose 5-phosphate + Formaldehyde <=> D-arabino-Hex-3-ulose 6-phosphate (R05338, EC 4.1.2.43). Catalysed by 3-hexulose-6-phosphate synthase: hxlA (B9T62_30300).
2) D-arabino-Hex-3-ulose 6-phosphate <=> D-Fructose 6-phosphate (R05339, EC 5.3.1.27). Catalysed by 6-phospho-3-hexuloisomerase: hxlB (B9T62_30295).
3) D-Fructose 6-phosphate => D-Fructose 1,6-bisphosphate. ATP + D-Fructose 6-phosphate <=> ADP + D-Fructose 1,6-bisphosphate (R00756, EC 2.7.1.11). Catalysed by 6-phosphofructokinase 1: pfkA (B9T62_07485).
4) D-Fructose 1,6-bisphosphate <=> D-Glyceraldehyde 3-phosphate. D-Fructose 1,6-bisphosphate <=> Glycerone phosphate + D-Glyceraldehyde 3-phosphate (R01068, EC 4.1.2.13). Catalysed by fructose-bisphosphate aldolase, class I: B9T62_05750; fructose-bisphosphate aldolase, class II: fba (B9T62_32685).

## Further reactions
  2-Dehydro-3-deoxy-6-phospho-D-gluconate <=> D-Glyceraldehyde 3-phosphate + Pyruvate (R05605, EC 4.1.2.14). Catalysed by 2-dehydro-3-deoxyphosphogluconate aldolase / (4S)-4-hydroxy-2-oxoglutarate aldolase: B9T62_24380.
  D-Ribose 5-phosphate <=> 5-Phospho-alpha-D-ribose 1-diphosphate. ATP + D-Ribose 5-phosphate <=> AMP + 5-Phospho-alpha-D-ribose 1-diphosphate (R01049, EC 2.7.6.1). Catalysed by ribose-phosphate pyrophosphokinase: B9T62_32315, B9T62_32900.
  2-Dehydro-3-deoxy-D-gluconate => 2-Dehydro-3-deoxy-6-phospho-D-gluconate. ATP + 2-Dehydro-3-deoxy-D-gluconate <=> ADP + 2-Dehydro-3-deoxy-6-phospho-D-gluconate (R01541, EC 2.7.1.45). Catalysed by 2-dehydro-3-deoxygluconokinase: B9T62_27610, B9T62_24385.
  D-Xylulose 5-phosphate => D-Glyceraldehyde 3-phosphate. D-Xylulose 5-phosphate + Orthophosphate <=> Acetyl phosphate + D-Glyceraldehyde 3-phosphate + H2O (R01621, EC 4.1.2.9). Catalysed by xylulose-5-phosphate/fructose-6-phosphate phosphoketolase: B9T62_33155.
  D-Fructose 1,6-bisphosphate => D-Fructose 6-phosphate. D-Fructose 1,6-bisphosphate + H2O <=> D-Fructose 6-phosphate + Orthophosphate (R00762, EC 3.1.3.11). Catalysed by fructose-1,6-bisphosphatase II: glpX (B9T62_00080).
  alpha-D-Glucose 6-phosphate <=> beta-D-Fructose 6-phosphate (R02740, EC 5.3.1.9). Catalysed by glucose-6-phosphate isomerase: B9T62_01330.
  D-Gluconic acid => 6-Phospho-D-gluconate. ATP + D-Gluconic acid <=> ADP + 6-Phospho-D-gluconate (R01737, EC 2.7.1.12). Catalysed by gluconokinase: gntK (B9T62_32840).
  D-Ribose <=> D-Ribose 5-phosphate. ATP + D-Ribose <=> ADP + D-Ribose 5-phosphate (R01051, EC 2.7.1.15). Catalysed by ribokinase: rbsK (B9T62_09435), rbsK (B9T62_37330).
  alpha-D-Ribose 1-phosphate <=> D-Ribose 5-phosphate (R01057, EC 5.4.2.2, 5.4.2.7). Catalysed by phosphoglucomutase: B9T62_29455; phosphopentomutase: deoB (B9T62_21020).
  2-Deoxy-D-ribose 1-phosphate <=> 2-Deoxy-D-ribose 5-phosphate (R02749, EC 5.4.2.7). Catalysed by phosphopentomutase: deoB.
  2-Deoxy-D-ribose 5-phosphate <=> D-Glyceraldehyde 3-phosphate. 2-Deoxy-D-ribose 5-phosphate <=> D-Glyceraldehyde 3-phosphate + Acetaldehyde (R01066, EC 4.1.2.4). Catalysed by deoxyribose-phosphate aldolase: deoC (B9T62_10685).
  Deoxyribose <=> 2-Deoxy-D-ribose 5-phosphate. 2-Deoxy-D-ribose 5-phosphate + ADP <=> Deoxyribose + ATP (R02750, EC 2.7.1.15). Catalysed by ribokinase: rbsK.

## Modules complete in this genome
  Glucuronate degradation, glucuronate => pyruvate + glyceraldehyde-3P (M00061)
  Formaldehyde assimilation, ribulose monophosphate pathway (M00345)
  Pentose phosphate pathway (Pentose phosphate cycle) (M00004)
  PRPP biosynthesis, ribose-5P => PRPP (M00005)
  Pentose phosphate pathway, oxidative phase, glucose-6P => ribulose-5P (M00006)
  Pentose phosphate pathway, non-oxidative phase, fructose-6P => ribose-5P (M00007)
  Galacturonate degradation, bacteria, galacturonate => pyruvate + glyceraldehyde-3P (M00631)
  Pentose phosphate pathway, archaea, fructose-6P => ribose-5P (M00580)
